One subsystem of AGORA2 Staphylococcus xylosus ERR2221131, a genome-scale metabolic model of Staphylococcus xylosus ERR2221131, version 2.01: 3 reactions and 1 gene.

1. salicylate,NADH:oxygen oxidoreductase, EC 1.14.13.1
   4-Hydroxymethylsalicylate + 2 proton + Nicotinamide adenine dinucleotide - reduced + O2 => 4-Hydroxymethylcatechol + Carbon dioxide + Water + Nicotinamide adenine dinucleotide  (cytosol)
   Genes: ERR2221131.contigs.RAST.CDS.690
   MetaNetX MNXR74932

2. salicylate,NADH:oxygen oxidoreductase, EC 1.14.13.1
   2 proton + m-Cresotic acid + Nicotinamide adenine dinucleotide - reduced + O2 => 4-Methylcatechol + Carbon dioxide + Water + Nicotinamide adenine dinucleotide  (cytosol)
   Genes: ERR2221131.contigs.RAST.CDS.690
   MetaNetX MNXR60327

3. salicylate,NADH:oxygen oxidoreductase, EC 1.14.13.1
   3-Methylsalicylate + 2 proton + Nicotinamide adenine dinucleotide - reduced + O2 => 3-Methylcatechol + Carbon dioxide + Water + Nicotinamide adenine dinucleotide  (cytosol)
   Genes: ERR2221131.contigs.RAST.CDS.690
   MetaNetX MNXR60320

Subsystem: Naphthalene degradation